EMBL GEMs Winogradskyella jejuensis DSM 25330: genome-scale metabolic model of Winogradskyella jejuensis DSM 25330
Built automatically with CarveMe from the RefSeq genome (Machado et al. 2018, PMID 30192979).

The model has 1310 reactions, 1000 metabolites and 510 genes. Metabolites by compartment: cytosol 724, periplasm 145, extracellular space 131.
The model file names no subsystems; reactions are grouped by the subsystem or pathway that their identifiers have in BiGG, VMH, KEGG or MetaCyc, so a group may be only a fragment of its pathway.

Subsystems (reactions, genes):
- Exchange and demand reactions: 129, 0
- Cell Envelope Biosynthesis: 116, 35
- Cofactor and Prosthetic Group Biosynthesis: 98, 80
- Nucleotide Salvage Pathway: 88, 39
- Transport, Inner Membrane: 87, 20
- Glycerophospholipid metabolism: 76, 8
- Alternate Carbon Metabolism: 59, 41
- Transport, Outer Membrane Porin: 53, 3
- Membrane Lipid Metabolism: 42, 22
- Transport: 40, 21
- Transport, extracellular: 31, 10
- Murein Recycling: 25, 13
- Purine and Pyrimidine Biosynthesis: 23, 20
- Glycolysis / Gluconeogenesis: 23, 24
- Transport, Outer Membrane: 20, 8
- Tyrosine, Tryptophan, and Phenylalanine Metabolism: 20, 19
- Methionine Metabolism: 19, 11
- Reactions with no subsystem: 19, 14
- Inorganic Ion Transport and Metabolism: 19, 12
- Lipopolysaccharide Biosynthesis / Recycling: 17, 15
- Lysine metabolism: 16, 7
- Histidine metabolism: 14, 14
- Threonine and Lysine Metabolism: 13, 12
- Folate Metabolism: 12, 7
- Arginine and proline metabolism: 10, 10
- Cysteine Metabolism: 10, 14
- Citric Acid Cycle: 9, 11
- Glycine and Serine Metabolism: 9, 9
- Murein Biosynthesis: 9, 4
- Valine, leucine, and isoleucine metabolism: 8, 8
- Aromatic Compound degradation: 8, 3
- Tyrosine metabolism: 7, 4
- Lipids: 7, 7
- Alanine and Aspartate Metabolism: 7, 10
- Anaplerotic Reactions: 7, 8
- Amino acids and related molecules: 7, 4
- Nitrogen metabolism: 6, 4
- Pentose phosphate pathway: 6, 6
- Glutamate metabolism: 5, 5
- NAD Metabolism: 5, 5
- Aromatic Compounds Degradation, B Ketoadipate pathway: 4, 1
- 4 hydroxyphenylacetate catabolism: 4, 2
- Aromatic Compounds Degradation, Toluene Pathway: 4, 2
- Nucleotide Metabolism: 4, 4
- Pyrimidine metabolism: 4, 3
- Valine, leucine and isoleucine degradation: 4, 2
- Vitamins and Cofactor Biosynthesis: 3, 3
- Pyruvate metabolism: 3, 2
- Nucleotides and nucleic acids: 3, 3
- TCA cycle: 3, 5
- Amino Acid Metabolism: 3, 3
- Carbohydrates and related molecules: 3, 2
- Purine metabolism: 3, 2
- Methylglyoxal Metabolism: 3, 4
- Folate biosynthesis: 3, 2
- Sterol Biosynthesis: 3, 1
- Oxidative Phosphorylation: 3, 7
- Glycine, serine, alanine, and threonine metabolism: 3, 2
- Mannan Metabolism: 3, 1
- Fatty Acid Degradation: 2, 3
- Glycerolipid metabolism: 2, 2
- Redox Metabolism: 2, 3
- Other Amino Acid Metabolism: 2, 2
- Riboflavin metabolism: 2, 2
- Polyprenyl Metabolism: 2, 1
- Fatty acid activation: 2, 1
- Central Metabolism: 2, 5
- Galactose metabolism: 2, 0
- Glucan Metabolism: 2, 1
- Glyoxylate and dicarboxylate metabolism: 2, 2
- Glutathione metabolism: 2, 1
- Starch and sucrose metabolism: 2, 3
- Biomass and maintenance functions: 2, 3
- Gluconeogenesis: 2, 2
- Respiration: 2, 2
- Xylan Metabolism: 2, 1
- Ubiquinone and other terpenoid-quinone biosynthesis: 1, 1
- Benzoate degradation: 1, 1
- Nucleotides: 1, 1
- IMP Biosynthesis: 1, 2
- Starch metabolism: 1, 1
- Phenylalanine, tyrosine and tryptophan biosynthesis: 1, 2
- Lysine biosynthesis: 1, 1
- UTP/CTP de novo Synthesis: 1, 1
- Phenylacetyl-CoA pathway: 1, 3
- Glycine, serine and threonine metabolism: 1, 0
- One carbon pool by folate: 1, 2
- Membrane Metabolism: 1, 0
- Glycogen Metabolism: 1, 1
- Calvin cycle/Pentose phosphate pathway: 1, 0
- Butanoate metabolism: 1, 2
- Terpenoid backbone biosynthesis: 1, 1
- Citrate cycle (TCA cycle): 1, 1
- Fatty acid synthesis: 1, 2
- Fatty acid elongation: 1, 2
- Respiratory chain: 1, 1
- Laminarine Metabolism: 1, 1
- 1 2 Propanediol Catabolism: 1, 0
- Other: 1, 0
- Nitrite metabolism: 1, 1
- Phenylalanine metabolism: 1, 0
- Propanoate metabolism: 1, 1
- Vitamin B6 metabolism: 1, 2
- Pyridoxine Metabolism: 1, 1
- Cofactor Metabolism: 1, 0
- Oxidoreduction of electron transfer metabolites: 1, 0
- SUC transport: 1, 0
- Sulfur metabolism: 1, 0
- Cofactor and Prosthetic Group Metabolism: 1, 3
- Nucleotide interconversion: 1, 0

Biomass reaction Biomass reaction: 0.000215957 10-Formyltetrahydrofolate + 0.497466 L-Alanine + 0.000215957 S-Adenosyl-L-methionine + 0.286451 L-Arginine + 0.233442 L-Asparagine + 0.233442 L-Aspartate + 52.4155 ATP + 0.00504062 Calcium + 0.00504062 Chloride + 0.000557809 Coenzyme A + 9.68419e-05 Co2+ + 0.129292 CTP + 0.000686609 Cu2+ + 0.0886878 L-Cysteine + 0.0253397 DATP + 0.0261638 DCTP + 0.0261638 DGTP + 0.0253397 DTTP + 0.000215957 Flavin adenine dinucleotide oxidized + 0.00650293 Fe2+ + 0.00756142 Fe3+ + 0.254849 L-Glutamine + 0.254849 L-Glutamate + 0.59329 Glycine + 0.208303 GTP + 47.0666 H2O + 0.0917461 L-Histidine + 0.281354 L-Isoleucine + 0.189029 Potassium + 0.436303 L-Leucine + 0.332324 L-Lysine + 0.148832 L-Methionine + 0.00840103 Magnesium + 0.000215957 5,10-Methylenetetrahydrofolate + 0.000669178 Mn2+ + 9.68419e-05 Menaquinol 8 + 0.00177318 Nicotinamide adenine dinucleotide + 0.000432883 Nicotinamide adenine dinucleotide phosphate + 0.179414 L-Phenylalanine + 0.214074 L-Proline + 0.000215957 Pyridoxal 5'-phosphate + 0.000215957 Riboflavin + 0.208977 L-Serine + 0.004201 Sulfate + 0.000215957 5,6,7,8-Tetrahydrofolate + 0.000215957 Thiamine diphosphate + 0.245675 L-Threonine + 0.0550478 L-Tryptophan + 0.133541 L-Tyrosine + 0.0968419 Undecaprenyl-diphospho-N-acetylmuramoyl-(N-acetylglucosamine)-L-ala-D-glu-meso-2,6-diaminopimeloyl-D-ala-D-ala + 0.139553 UTP + 0.409798 L-Valine + 0.000330231 Zinc => 52.2462 ADP + 52.2462 H+ + 52.242 Phosphate + 0.749462 Diphosphate